ABA biosynthesis and mediated signaling

Organism: Oryza officinalis
Source: Plant Reactome R-OOF-3899368

Inferred computationally, by protein orthology, from the curated rice pathway; names of forms and residue numbers follow that pathway's proteins.

Parent pathway: Hormone signaling, transport, and metabolism
Contains the pathways:
- Abscisic acid biosynthesis
- Abscisic acid (ABA) mediated signaling

Participating genes (sub-pathways included) (36): OfLcomp12384_c0_seq1, OfLcomp1697_c0_seq1, OfLcomp212070_c0_seq1, OfLcomp2523_c1_seq1, OfLcomp25653_c0_seq1, OfLcomp26429_c0_seq1, OfLcomp26429_c0_seq2, OfLcomp2758_c0_seq1, OfLcomp2758_c0_seq2, OfLcomp30071_c0_seq1, OfLcomp30071_c0_seq2, OfLcomp3299_c0_seq1, OfLcomp3299_c0_seq2, OfLcomp3514_c0_seq1, OfLcomp3514_c0_seq2, OfLcomp3514_c0_seq3, OfLcomp3514_c0_seq4, OfLcomp3514_c0_seq5, OfLcomp46872_c0_seq1, OfLcomp46872_c0_seq2, OfLcomp46872_c0_seq3, OfLcomp46872_c0_seq5, OfLcomp46872_c0_seq6, OfLcomp46872_c0_seq7, OfLcomp46872_c0_seq9, OfLcomp4832_c0_seq1, OfLcomp4832_c0_seq2, OfLcomp4832_c0_seq3, OfLcomp5833_c0_seq2, OfLcomp5833_c0_seq3, OfLcomp5833_c0_seq5, OfLcomp650_c0_seq4, OfLcomp7169_c0_seq1, OfLcomp9437_c0_seq1, OfLcomp9878_c0_seq1, OfLcomp9878_c0_seq2